Malonyl-CoA biosynthesis in Desulfocurvibacter africanus subsp. africanus str. Walvis Bay

Class: Lipid metabolism. Proteins placed by automatic annotation (unreviewed entries).

Sub-pathway: malonyl-CoA from acetyl-CoA
Step 1 of 1: acetyl-CoA carboxytransferase (EC 2.1.3.15). Genes: Desaf_2271 (F3YX99)
  N(6)-carboxybiotinyl-L-lysyl-[protein] + acetyl-CoA = N(6)-biotinyl-L-lysyl-[protein] + malonyl-CoA [RHEA:54728]
